Organism: Lysinibacillus halotolerans. Proteins placed by automatic annotation (unreviewed entries).

Sub-pathway: (R)-pantoate from 3-methyl-2-oxobutanoate
Step 1 of 2: 3-methyl-2-oxobutanoate hydroxymethyltransferase (EC 2.1.2.11). Genes: panB (EC501_03600, A0A3M8HFE5)
  (6R)-5,10-methylene-5,6,7,8-tetrahydrofolate + 3-methyl-2-oxobutanoate + H2O = 2-dehydropantoate + (6S)-5,6,7,8-tetrahydrofolate [RHEA:11824]
Step 2 of 2: 2-dehydropantoate 2-reductase (EC 1.1.1.169). Genes: EC501_00135 (A0A3M8HHM3)
  (R)-pantoate + NADP(+) = 2-dehydropantoate + NADPH + H(+) [RHEA:16233]

Sub-pathway: beta-alanine from L-aspartate
Step 1 of 1: aspartate 1-decarboxylase (EC 4.1.1.11). Genes: panD (EC501_03610, A0A3M8HEH8)
  L-aspartate + H(+) = beta-alanine + CO2 [RHEA:19497]

Sub-pathway: (R)-pantothenate from (R)-pantoate and beta-alanine
Step 1 of 1: pantoate--beta-alanine ligase (AMP-forming) (EC 6.3.2.1). Genes: panC (EC501_03605, A0A3M8HEF9)
  (R)-pantoate + beta-alanine + ATP = (R)-pantothenate + AMP + diphosphate + H(+) [RHEA:10912]

Pathway: (R)-pantothenate biosynthesis (cofactor biosynthesis) in Lysinibacillus halotolerans.
